L-phenylalanine degradation in Marinirhabdus gelatinilytica

Class: Amino-acid degradation. Proteins placed by automatic annotation (unreviewed entries).

Other members. Genes: C8D94_103266 (A0A370QAP2)
